Phenylacetate degradation in Thermosulfidibacter takaii ABI70S6

Class: Aromatic compound metabolism. Proteins placed by automatic annotation (unreviewed entries).

Member: phenylacetate--CoA ligase (EC 6.2.1.30). Genes: TST_0507 (A0A0S3QSJ1), TST_0509 (A0A0S3QSM2), TST_1083 (A0A0S3QU75)
  2-phenylacetate + ATP + CoA = phenylacetyl-CoA + AMP + diphosphate [RHEA:20956]
